Regulon: Achn370001 targets
Species: Actinidia chinensis
Database: PlantRegMap
Method: promoter scan with the factor's binding motif, no further support

Genes with the motif in their promoter (183):
Achn312431, Achn252531, Achn129581, Achn165751, Achn356871, Achn016251, Achn266081, Achn330681, Achn225441, Achn038991, Achn344871, Achn301491, Achn335021, Achn032671, Achn245801, Achn314701, Achn149721, Achn378861, Achn054641, Achn072441, Achn240661, Achn166281, Achn021631, Achn025761, Achn338691,
Achn372551, Achn217661, Achn108641, Achn228921, Achn235241, Achn003151, Achn269581, Achn323591, Achn223381, Achn053561, Achn313531, Achn039411, Achn236131, Achn388541, Achn118171, Achn319901, Achn023131, Achn059321, Achn350961, Achn113581, Achn079231, Achn096941, Achn011461, Achn041101, Achn137111,
Achn342071, Achn164151, Achn223541, Achn065021, Achn029691, Achn041371, Achn102821, Achn051851, Achn365621, Achn007811, Achn321891, Achn236991, Achn271591, Achn300951, Achn210041, Achn311391, Achn087381, Achn201571, Achn308591, Achn078811, Achn000091, Achn154301, Achn125061, Achn319511, Achn112381,
Achn242791, Achn027241, Achn293881, Achn158371, Achn045151, Achn037841, Achn193991, Achn159321, Achn340791, Achn369641, Achn088001, Achn248231, Achn334241, Achn308441, Achn164281, Achn118241, Achn246771, Achn055711, Achn297241, Achn252251, Achn219061, Achn234671, Achn200191, Achn089591, Achn318711,
Achn322421, Achn382631, Achn317931, Achn189451, Achn115441, Achn210661, Achn302421, Achn098921, Achn138261, Achn187681, Achn379691, Achn348051, Achn076861, Achn287201, Achn225171, Achn338121, Achn386401, Achn222981, Achn220301, Achn263921, Achn080521, Achn315761, Achn166871, Achn352011, Achn379601,
Achn090791, Achn051041, Achn284221, Achn247861, Achn075291, Achn152691, Achn133851, Achn143881, Achn035421, Achn070891, Achn130191, Achn118181, Achn206871, Achn264351, Achn135591, Achn029461, Achn306661, Achn186661, Achn365891, Achn283041, Achn369811, Achn318071, Achn346081, Achn025841, Achn299431,
Achn099461, Achn029431, Achn118121, Achn147461, Achn313081, Achn292281, Achn197381, Achn018421, Achn191751, Achn387801, Achn308071, Achn218051, Achn197021, Achn214971, Achn086961, Achn148121, Achn193971, Achn202491, Achn179571, Achn258561, Achn157491, Achn356111, Achn286121, Achn127571, Achn113501,
Achn054921, Achn172241, Achn244861, Achn094641, Achn131361, Achn183951, Achn077551, Achn254411
